Organism: Digitaria exilis
Source: MapMan bin assignment (PLAZA 5.0)

Genes assigned to this bin (21):
Dexi7A01G0006160, Dexi1A01G0023110, Dexi7A01G0006180, Dexi4A01G0013980, Dexi1B01G0025180, Dexi8B01G0011540, Dexi4B01G0019570, Dexi6A01G0010430, Dexi7A01G0015800, Dexi1B01G0022090, Dexi5A01G0000970, Dexi7B01G0016500, Dexi7B01G0007060, Dexi4A01G0011010, Dexi4A01G0020060, Dexi8A01G0012830, Dexi1A01G0026360, Dexi4B01G0014010, Dexi7B01G0000470, Dexi7B01G0007080, Dexi4B01G0011290

MapMan bin: Solute transport > channels > anion channel (QUAC/ALMT)
Identifier: 24.3.11
Parent bin: Solute transport > channels
